Pathway: Riboflavin metabolism - Stenomitos frigidus
KEGG pathway sfri00740
Organism: Stenomitos frigidus (Prokaryotes > Bacteria > Cyanobacteriota > Stenomitos)
The steps and any description are KEGG's general ones. This genome's genes are matched to them by orthology.
Only part of this genome's gene assignments is listed here.
Class: Metabolism > Metabolism of cofactors and vitamins

## Riboflavin biosynthesis, plants and bacteria, GTP => riboflavin/FMN/FAD (module M00125, partly present)
1) GTP => 2,5-Diamino-6-(5-phospho-D-ribosylamino)pyrimidin-4(3H)-one. GTP + 4 H2O <=> Formate + 2,5-Diamino-6-(5-phospho-D-ribosylamino)pyrimidin-4(3H)-one + 2 Orthophosphate (R00425, EC 3.5.4.25). Catalysed by 3,4-dihydroxy 2-butanone 4-phosphate synthase / GTP cyclohydrolase II: ribBA (RBJ76_04120).
2) 2,5-Diamino-6-(5-phospho-D-ribosylamino)pyrimidin-4(3H)-one => 5-Amino-6-(5'-phosphoribosylamino)uracil. 2,5-Diamino-6-(5-phospho-D-ribosylamino)pyrimidin-4(3H)-one + H2O <=> 5-Amino-6-(5'-phosphoribosylamino)uracil + Ammonia (R03459, EC 3.5.4.26). Catalysed by diaminohydroxyphosphoribosylaminopyrimidine deaminase / 5-amino-6-(5-phosphoribosylamino)uracil reductase: ribD (RBJ76_11435).
3) 5-Amino-6-(5'-phosphoribosylamino)uracil => 5-Amino-6-(5'-phospho-D-ribitylamino)uracil. 5-Amino-6-(5'-phospho-D-ribitylamino)uracil + NADP+ <=> 5-Amino-6-(5'-phosphoribosylamino)uracil + NADPH + H+ (R03458, EC 1.1.1.193). Catalysed by diaminohydroxyphosphoribosylaminopyrimidine deaminase / 5-amino-6-(5-phosphoribosylamino)uracil reductase: ribD.
4) 5-Amino-6-(5'-phospho-D-ribitylamino)uracil => 5-Amino-6-(1-D-ribitylamino)uracil. Reaction R07280.
5) New starting compound: D-Ribulose 5-phosphate => L-3,4-Dihydroxybutan-2-one 4-phosphate. D-Ribulose 5-phosphate <=> L-3,4-Dihydroxybutan-2-one 4-phosphate + Formate (R07281, EC 4.1.99.12). Catalysed by 3,4-dihydroxy 2-butanone 4-phosphate synthase / GTP cyclohydrolase II: ribBA.
6) 5-Amino-6-(1-D-ribitylamino)uracil + L-3,4-Dihydroxybutan-2-one 4-phosphate => 6,7-Dimethyl-8-(D-ribityl)lumazine. 5-Amino-6-(1-D-ribitylamino)uracil + L-3,4-Dihydroxybutan-2-one 4-phosphate <=> 6,7-Dimethyl-8-(D-ribityl)lumazine + 2 H2O + Orthophosphate (R04457, EC 2.5.1.78). Catalysed by 6,7-dimethyl-8-ribityllumazine synthase: ribH (RBJ76_20960).
7) 6,7-Dimethyl-8-(D-ribityl)lumazine => Riboflavin. 2 6,7-Dimethyl-8-(D-ribityl)lumazine <=> Riboflavin + 5-Amino-6-(1-D-ribitylamino)uracil (R00066, EC 2.5.1.9). Catalysed by riboflavin synthase: ribE (RBJ76_08955).
8) Riboflavin => FMN. Reaction R00549.
9) FMN => FAD. Reaction R00161.
